LPS core biosynthesis in Polaromonas vacuolata

Class: Bacterial outer membrane biogenesis. Proteins placed by automatic annotation (unreviewed entries).

Member: lipid IVA 3-deoxy-D-manno-octulosonic acid transferase (EC 2.4.99.12). Genes: waaA (HC248_02628, A0A6H2HC21)
  lipid IVA (E. coli) + CMP-3-deoxy-beta-D-manno-octulosonate = alpha-Kdo-(2->6)-lipid IVA (E. coli) + CMP + H(+) [RHEA:28066]
